A KEGG organism pathway
Organism: Oryctolagus cuniculus (rabbit) (Eukaryotes > Animals > Mammals > Lagomorpha)
Derived from the reference map by orthology, which does not show that the pathway is active here.

[Interactions and regulation (reference wiring, genes placed by orthology)]
- SUGT1 activates NOD1.
- NOD1 activates ATG16L1 and RIPK2.
- ATG16L1 binds ATG5 and ATG12/100346703 [ATG12].
- ATG16L1 activates GABARAP group (GABARAP, GABARAPL1, GABARAPL2, MAP1LC3B, MAP1LC3C, MAP1LC3A, 103349871 [GABARAP]).
- ATG12/100346703 [ATG12] activates GABARAP group.
- ATG5 binds ATG12/100346703 [ATG12].
- ATG5 activates GABARAP group.
- RIPK2 activates IKBKG.
- IKBKG binds CHUK/IKBKB.
- CHUK/IKBKB phosphorylates NFKBIA/NFKBIB.
- NFKBIA/NFKBIB dissociates from NFKB1/RELA.
- NFKB1/RELA activates IL1B, IL18, IL6, TNF, CXCL8, GRO-A/GRO-B, CCL2, CCL5 and CAMP/103349222 [CAMP].
- RIPK2 activates TAB1/TAB2/TAB3 and TRAF3.
- TRAF3 activates IKBKE.
- IKBKE binds TBK1 and TANK.
- IKBKE activates IRF3 by phosphorylation.
- IRF3 activates IFNB1 group (IFNB1, 100353390 [IFNA], 100354654 [IFNA], 100355669 [IFNA], 100355912 [IFNA], 100356419 [IFNA], 100356678 [IFNA], 100357194 [IFNA], 100357708 [IFNA]).
- TAB1/TAB2/TAB3 binds MAP3K7.
- MAP3K7 activates CHUK/IKBKB, MAPK1/MAPK3, MAPK10/MAPK9/MAPK8 and MAPK14 group (MAPK14, MAPK13, MAPK12, MAPK11) by phosphorylation.
- MAPK1/MAPK3 activates JUN by phosphorylation.
- JUN activates IL1B, IL18, IL6, TNF, CXCL8, GRO-A/GRO-B, CCL2, CCL5 and CAMP/103349222 [CAMP].
- MAPK14 group activates JUN by phosphorylation.
- MAPK10/MAPK9/MAPK8 activates JUN by phosphorylation.
- RBCK1/RNF31 activates RIPK2 by ubiquitination.
- XIAP/100345253 [XIAP] activates RIPK2 by ubiquitination.
- BIRC2/BIRC3 activates RIPK2 by ubiquitination.
- CARD6 activates RIPK2.
- TRAF5/TRAF6 activates RIPK2.
- TNFAIP3 activates RIPK2.
- NOD2/127487649 [NOD2] activates MAVS.
- MAVS activates TRAF3.
- ERBIN inhibits NOD2/127487649 [NOD2].
- NOD2/127487649 [NOD2] activates RIPK2, ATG12/100346703 [ATG12], ATG5 and ATG16L1.
- NLRX1 inhibits MAVS.
- ATP activates P2RX7.
- 100352110 [PYCARD] activates CASP1.
- IRF9 binds STAT1 group (STAT1, STAT2, 127488928 [STAT1], 127491150 [STAT2]).
- Calcium cation activates CASR/GPRC6A.
- CASR/GPRC6A activates PLCB1 group (PLCB1, PLCB2, PLCB4, PLCB3).
- PLCB1 group activates D-myo-Inositol 1,4,5-trisphosphate.
- D-myo-Inositol 1,4,5-trisphosphate activates ITPR1/ITPR2/ITPR3.
- ITPR1/ITPR2/ITPR3 activates Calcium cation.
- RNASEL activates DHX33.
- DHX33 binds MAVS.
- MAVS binds MFN1/MFN2.
- CASP8 activates CASP1.
- 103350677 [CASP12] inhibits CASP1.
- 100359184 [CASP4] activates GSDMD.
- TLR4 activates MYD88.
- MYD88 activates IRAK4.
- IRAK4 binds TRAF6.
- IRAK4 activates IKBKG.
- NFKBIA/NFKBIB activates NFKB1/RELA by dissociation.
- TRAF6 binds IKBKG.
- IFNB1 group activates IFNAR1/IFNAR2.
- IFNAR1/IFNAR2 activates JAK1 and TYK2.
- JAK1 binds TYK2.
- JAK1 activates STAT1 group.
- NAMPT/100358892 [NAMPT] activates CYBB.
- CYBB binds CYBA.
- L-Homocysteine activates CYBB.
- RIPK1 activates DNM1L.
- TXNIP binds TXN group (TXN, TXN2, 100359245 [TXN], 127486310 [TXN]).
- SUGT1 binds HSP90AA1/HSP90AB1.
- 100352110 [PYCARD] binds CASP1.
- MEFV binds PSTPIP1.
- MEFV inhibits 100352110 [PYCARD].
- CASP1 activates IL1B, IL18 and GSDMD.
- RHOA group (RHOA, 100343368 [RHOA], 100343680 [RHOA], 100346856 [RHOA], 100348967 [RHOA], 100356250 [RHOA], 127489660 [RHOA]) activates PKN1/PKN2.
- STING1 activates TBK1.
- TBK1 activates IRF3 and NFKB1/RELA.
- NFKB1/RELA activates IFNB1 group.
- The complex of PKN1/PKN2 + YWHAE inhibits MEFV by phosphorylation.
- MEFV binds 100352110 [PYCARD].
- PSTPIP1 activates MEFV.

[Genes]
- IL6 (100008733): interleukin 6 [K05405]
- VDAC1 (100008751): voltage dependent anion channel 1 [K05862]
- VDAC3 (100008752): voltage dependent anion channel 3 [K15041]
- CYBA (100008800): cytochrome b-245 light chain [K08009]
- CYBB (100008801): cytochrome b-245 beta polypeptide [K21421; EC 1.-.-.-]
- JUN (100008856): Jun proto-oncogene, AP-1 transcription factor subunit [K04448]
- BCL2L1 (100008875): BCL2 like 1 [K04570]
- GABARAP (100008883): GABA type [K08341]
- ITPR3 (100008939): inositol 1,4,5-trisphosphate receptor type 3 [K04960]
- PRKCD (100008966): protein kinase C delta type isoform X1 [K06068; EC 2.7.11.13]
- IL1B (100008990): interleukin 1 beta [K04519]
- TNF (100009088): tumor necrosis factor [K03156]
- MCP-1 (100009115): corticostatin-3 precursor [K05230]
- CXCL8 (100009129): C-X-C motif chemokine ligand 8 [K10030]
- CCL2 (100009130): chemokine (C-C motif) ligand 2 [K14624]
- 100009134: defensin, alpha [K05230]
- 100009135: defensin, alpha [K05230]
- 100009136: defensin, alpha [K05230]
- CAMP (100009142): antimicrobial protein CAP18 precursor [K13916]
- GRO-A (100009245): GRO [K05505]
- VDAC2 (100009473): voltage dependent anion channel 2 [K15040]
- TLR4 (100009497): toll like receptor 4 [K10160]
- ITPR1 (100009505): inositol 1,4,5-trisphosphate receptor type 1 [K04958]
- CASP1 (100101588): caspase-1 isoform X1 [K01370; EC 3.4.22.36]
- CTSB (100101593): cathepsin B [K01363; EC 3.4.22.1]
- IL18 (100144338): interleukin 18 [K05482]
- GRO-B (100328583): GRO beta protein [K05505]
- XIAP (100328700): X-linked inhibitor of apoptosis [K04725; EC 2.3.2.27]
- IKBKG (100328905): inhibitor of nuclear factor kappa [K07210]
- 100337809: G-protein signaling modulator 3 [K15838]
- MAPK10 (100337999): mitogen-activated protein kinase 10 [K04440; EC 2.7.11.24]
- IFNAR2 (100338097): interferon alpha and beta receptor subunit 2 [K05131]
- BIRC2 (100338118): baculoviral IAP repeat containing 2 [K16060]
- NEK7 (100338171): serine/threonine-protein kinase Nek7 isoform X1 [K20876; EC 2.7.11.34]
- IFNAR1 (100338604): interferon alpha and beta receptor subunit 1 [K05130]
- GSDMD (100338635): gasdermin-D [K20917]
- HSP90AA1 (100338694): heat shock protein 90 alpha family class [K04079]
- DNM1L (100338814): dynamin 1 like [K17065; EC 3.6.5.5]
- NAIP (100338990): baculoviral IAP repeat-containing protein 1 [K12807]
- TXN (100339119): thioredoxin [K03671]
- TANK (100339142): TRAF family member-associated NF-kappa-B activator [K12650]
- BRCC3 (100339276): BRCA1/BRCA2-containing complex subunit 3 [K11864; EC 3.4.19.-]
- TAB3 (100339678): TGF-beta activated kinase 1/MAP3K7 binding protein 3 [K12793]
- TRAF5 (100340005): TNF receptor associated factor 5 [K09849]
- BIRC3 (100340120): baculoviral IAP repeat containing 3 [K16060]
- OAS3 (100340530): 2'-5'-oligoadenylate synthase 3 [K14216; EC 2.7.7.84]
- RHOA (100340661): ras homolog family member [K04513]
- GABARAPL1 (100340751): GABA type [K08341]
- MYD88 (100340811): myeloid differentiation primary response 88 [K04729]
- MCU (100341372): mitochondrial calcium uniporter [K20858]
- PLCB1 (100341512): phospholipase [K05858; EC 3.1.4.11]
- CASR (100341543): extracellular calcium-sensing receptor [K04612]
- IRAK4 (100341605): interleukin 1 receptor associated kinase 4 [K04733; EC 2.7.11.1]
- MAPK14 (100341695): mitogen-activated protein kinase 14 [K04441; EC 2.7.11.24]
- NLRX1 (100341830): NLR family member X1 [K12653]
- TAB2 (100342249): TGF-beta activated kinase 1/MAP3K7 binding protein 2 [K04404]
- IRGM (100342275): immunity-related GTPase family M protein [K14139; EC 3.6.5.-]
- MAPK9 (100342664): mitogen-activated protein kinase 9 [K04440; EC 2.7.11.24]
- GABARAPL2 (100342698): GABA type [K08341]
- ATG5 (100342807): autophagy protein 5 isoform X2 [K08339]
- IFNB1 (100342931): interferon beta 1 [K05415]
- SUGT1 (100343136): suppressor of G2 allele of SKP1 [K12795]
- TRAF6 (100343190): TNF receptor associated factor 6 [K03175; EC 2.3.2.27]
- 100343368: transforming protein RhoA-like [K04513]
- MAP3K7 (100343571): mitogen-activated protein kinase kinase kinase 7 [K04427; EC 2.7.11.25]
- NAMPT (100343645): nicotinamide phosphoribosyltransferase [K03462; EC 2.4.2.12]
- 100343680: transforming protein RhoA-like [K04513]
- RNASEL (100343787): ribonuclease L [K01165]
- STAT1 (100343893): signal transducer and activator of transcription 1 [K11220]
- MAPK13 (100344161): mitogen-activated protein kinase 13 [K04441; EC 2.7.11.24]
- IRF9 (100344432): interferon regulatory factor 9 [K04693]
- STAT2 (100344467): signal transducer and activator of transcription 2 [K11221]
- TYK2 (100344622): tyrosine kinase 2 [K11219; EC 2.7.10.2]
- TXN2 (100344721): thioredoxin [K03671]
- GPRC6A (100345086): G-protein coupled receptor family C group 6 member A [K04622]
- ATG16L1 (100345122): autophagy-related protein 16-1 isoform X2 [K17890]
- 100345253: E3 ubiquitin-protein ligase XIAP-like [K04725; EC 2.3.2.27]
- NOD1 (100345423): nucleotide-binding oligomerization domain-containing protein 1 [K08727]
- DHX33 (100345529): ATP-dependent RNA helicase DHX33 [K17820; EC 5.6.2.6]
- MEFV (100345983): pyrin isoform X1 [K12803]
- 100346209: guanylate-binding protein 5 [K20898]
- 100346467: guanylate-binding protein 1/3/4/7 [K20899]
- MFN1 (100346474): mitofusin 1 [K21356; EC 3.6.5.-]
- 100346703: ubiquitin-like protein ATG12 [K08336]
- 100346726: guanylate-binding protein 1/3/4/7 [K20899]
- 100346856: transforming protein RhoA-like [K04513]
- MAPK8 (100346929): mitogen-activated protein kinase 8 [K04440; EC 2.7.11.24]
- 100346985: guanylate-binding protein 1/3/4/7 [K20899]
- MAPK1 (100347345): mitogen-activated protein kinase 1 [K04371; EC 2.7.11.24]
- RBCK1 (100347560): ranBP-type and C3HC4-type zinc finger-containing protein 1 isoform X1 [K10630; EC 2.3.2.31]
- 100347754: guanylate-binding protein 1/3/4/7 [K20899]
- CCL5 (100348266): C-C motif chemokine ligand 5 [K12499]
- RNF31 (100348420): E3 ubiquitin-protein ligase RNF31 isoform X1 [K11974; EC 2.3.2.31]
- CASP8 (100348477): caspase 8 [K04398; EC 3.4.22.61]
- MAPK3 (100348561): mitogen-activated protein kinase 3 [K04371; EC 2.7.11.24]
- PLCB2 (100348672): phospholipase [K05858; EC 3.1.4.11]
- 100348967: transforming protein RhoA-like [K04513]
- 100349005: guanylate-binding protein 1/3/4/7 [K20899]
- STING1 (100349135): stimulator of interferon genes protein isoform X1 [K12654]
- 100349257: guanylate-binding protein 5 [K20898]
- NFKB1 (100349426): nuclear factor kappa [K02580]
- MAP1LC3B (100349465): microtubule associated protein 1 light chain 3 beta [K10435]
- 100349506: LOW QUALITY PROTEIN: voltage-dependent anion-selective channel protein 1-like [K05862]
- MAP1LC3C (100349519): microtubule associated protein 1 light chain 3 gamma [K10435]
- PKN2 (100350018): protein kinase N2 [K23691; EC 2.7.11.13]
- MFN2 (100350119): mitofusin-2 [K06030; EC 3.6.5.-]
- TNFAIP3 (100350259): TNF alpha induced protein 3 [K11859; EC 3.4.19.12]
- PLCB4 (100350395): phospholipase [K05858; EC 3.1.4.11]
- MAPK12 (100350614): mitogen-activated protein kinase 12 [K04441; EC 2.7.11.24]
- TRPM7 (100350932): LOW QUALITY PROTEIN: transient receptor potential cation channel subfamily M member 7 [K04982; EC 2.7.11.1]
- P2RX7 (100351535): purinergic receptor P2X 7 [K05220]
- RIPK2 (100351901): receptor-interacting serine/threonine-protein kinase 2 isoform X1 [K08846; EC 2.7.11.1]
- 100352110: apoptosis-associated speck-like protein containing a CARD [K12799]
- JAK1 (100352594): Janus kinase 1 [K11217; EC 2.7.10.2]
- RIPK1 (100352965): receptor interacting serine/threonine kinase 1 [K02861; EC 2.7.11.1]
- 100353390: interferon alpha-21-like [K05414]
- IKBKE (100354455): inhibitor of nuclear factor kappa-B kinase subunit epsilon isoform X1 [K07211; EC 2.7.11.10]
- 100354654: interferon alpha-21-like [K05414]
- TRPV2 (100354812): transient receptor potential cation channel subfamily V member 2 isoform X1 [K04971]
- 100355669: interferon alpha-21-like [K05414]
- CHUK (100355888): conserved helix-loop-helix ubiquitous kinase [K04467; EC 2.7.11.10]
- 100355912: interferon alpha-5-like [K05414]
- TXNIP (100355951): thioredoxin-interacting protein [K20910]
- 100356250: transforming protein RhoA-like [K04513]
- IKBKB (100356401): inhibitor of nuclear factor kappa [K07209; EC 2.7.11.10]
- 100356419: interferon alpha-14-like [K05414]
- MAVS (100356540): mitochondrial antiviral-signaling protein [K12648]
- NOD2 (100356594): nucleotide binding oligomerization domain containing 2 [K10165]
- 100356678: interferon alpha-1/13-like [K05414]
- ITPR2 (100356806): inositol 1,4,5-trisphosphate receptor type 2 [K04959]
- ANTXR2 (100356899): anthrax toxin receptor [K20909]
- 100357194: interferon alpha-21-like [K05414]
- NFKBIA (100357341): NFKB inhibitor alpha [K04734]
- ERBIN (100357586): erbb2-interacting protein [K12796]
- ANTXR1 (100357637): anthrax toxin receptor [K20909]
- 100357708: interferon alpha-21-like [K05414]
- PANX1 (100358139): pannexin 1 [K03443]
- TP53BP1 (100358189): tumor suppressor p53-binding protein 1 [K20915]
- TAB1 (100358246): TGF-beta activated kinase 1 (MAP3K7) binding protein 1 [K04403]
- 100358539: guanylate-binding protein 1/3/4/7 [K20899]
- CARD6 (100358687): caspase recruitment domain-containing protein 6 [K12797]
- HSP90AB1 (100358690): heat shock protein 90 alpha family class [K04079]
- TBK1 (100358771): TANK binding kinase 1 [K05410; EC 2.7.11.10]
- YWHAE (100358813): tyrosine 3-monooxygenase/tryptophan 5-monooxygenase activation protein epsilon [K06630]
- 100358892: LOW QUALITY PROTEIN: nicotinamide phosphoribosyltransferase-like [K03462; EC 2.4.2.12]
- TRAF3 (100359083): TNF receptor associated factor 3 [K03174]
- 100359184: caspase-13 [K04394; EC 3.4.22.57, 3.4.22.64]
- 100359245: thioredoxin [K03671]
- NFKBIB (100359283): NF-kappa-B inhibitor beta isoform X2 [K02581]
- PSTPIP1 (103345318): proline-serine-threonine phosphatase-interacting protein 1 isoform X1 [K12804]
- MAPK11 (103346035): mitogen-activated protein kinase 11 [K04441; EC 2.7.11.24]
- 103346080: defensin, alpha [K05230]
- IRF3 (103346571): interferon regulatory factor 3 isoform X1 [K05411]
- TRPM2 (103347481): transient receptor potential cation channel subfamily M member 2 isoform X1 [K04977; EC 3.6.1.13]
- PLCB3 (103347536): 1-phosphatidylinositol 4,5-bisphosphate phosphodiesterase beta-3 [K05858; EC 3.1.4.11]
- ATG12 (103347845): autophagy related 12 [K08336]
- 103349222: cathelicidin antimicrobial peptide [K13916]
- BCL2 (103349397): BCL2, apoptosis regulator [K02161]
- 103349871: gamma-aminobutyric acid receptor-associated protein-like [K08341]
- 103350677: caspase-12 [K04741; EC 3.4.22.-]
- 108175984: beta-defensin 103 [K23126]
- OAS1 (108178670): 2'-5'-oligoadenylate synthase 1A [K14216; EC 2.7.7.84]
- RELA (127485184): transcription factor p65 isoform X1 [K04735]
- 127486310: thioredoxin [K03671]
- 127486829: beta-defensin 103 [K23126]
- 127487649: nucleotide-binding oligomerization domain-containing protein 2 [K10165]
- PKN1 (127488115): serine/threonine-protein kinase N1 isoform X1 [K06071; EC 2.7.11.13]
- 127488905: G-protein signaling modulator 3 [K15838]
- 127488928: signal transducer and activator of transcription 1-alpha/beta [K11220]
- 127489660: transforming protein RhoA-like [K04513]
- MAP1LC3A (127491124): microtubule-associated proteins 1A/1B light chain 3A [K10435]
- 127491150: LOW QUALITY PROTEIN: signal transducer and activator of transcription 2-like [K11221]

[Compounds on the reference map, across all species]
ATP; Calcium cation; L-Homocysteine; Potassium cation; Nitric oxide; D-myo-Inositol 1,4,5-trisphosphate

This pathway is NOD-like receptor signaling pathway - Oryctolagus cuniculus (rabbit).
KEGG pathway ocu04621
Class: Organismal Systems > Immune system

Specific families of pattern recognition receptors are responsible for detecting various pathogens and generating innate immune responses. The intracellular NOD-like receptor (NLR) family contains more than 20 members in mammals and plays a pivotal role in the recognition of intracellular ligands. NOD1 and NOD2, two prototypic NLRs, sense the cytosolic presence of the bacterial peptidoglycan fragments that escaped from endosomal compartments, driving the activation of NF-{kappa}B and MAPK, cytokine production and apoptosis. On the other hand, a different set of NLRs induces caspase-1 activation through the assembly of multiprotein complexes called inflammasomes. The activated of caspase-1 regulates maturation of the pro-inflammatory cytokines IL-1B, IL-18 and drives pyroptosis.

[Related pathways]
- MAPK signaling pathway; NF-kappa B signaling pathway; Autophagy - animal; Toll-like receptor signaling pathway

[References]
- Vandenabeele P and Bertrand MJ. The role of the IAP E3 ubiquitin ligases in regulating pattern-recognition receptor signalling. Nat Rev Immunol 12:833-44 (2012) doi:10.1038/nri3325
- Strober W et al. Signalling pathways and molecular interactions of NOD1 and NOD2. Nat Rev Immunol 6:9-20 (2006) doi:10.1038/nri1747
- Estornes Y and Bertrand MJ. IAPs, regulators of innate immunity and inflammation. Semin Cell Dev Biol 39:106-14 (2015) doi:10.1016/j.semcdb.2014.03.035
- Jakopin Z. Nucleotide-binding oligomerization domain (NOD) inhibitors: a rational approach toward inhibition of NOD signaling pathway. J Med Chem 57:6897-918 (2014) doi:10.1021/jm401841p
- Caruso R et al. NOD1 and NOD2: signaling, host defense, and inflammatory disease. Immunity 41:898-908 (2014) doi:10.1016/j.immuni.2014.12.010
- Murray PJ. Beyond peptidoglycan for Nod2. Nat Immunol 10:1053-4 (2009) doi:10.1038/ni1009-1053
- Lecat A et al. The protein Nod2: an innate receptor more complex than previously assumed. Biochem Pharmacol 80:2021-31 (2010) doi:10.1016/j.bcp.2010.07.016
- Man SM and Kanneganti TD. Converging roles of caspases in inflammasome activation, cell death and innate immunity. Nat Rev Immunol 16:7-21 (2016) doi:10.1038/nri.2015.7
- Broz P and Dixit VM. Inflammasomes: mechanism of assembly, regulation and signalling. Nat Rev Immunol 16:407-20 (2016) doi:10.1038/nri.2016.58
- Man SM and Kanneganti TD. Regulation of inflammasome activation. Immunol Rev 265:6-21 (2015) doi:10.1111/imr.12296
- Jo EK et al. Molecular mechanisms regulating NLRP3 inflammasome activation. Cell Mol Immunol 13:148-59 (2016) doi:10.1038/cmi.2015.95
- Broz P and Monack DM. Newly described pattern recognition receptors team up against intracellular pathogens. Nat Rev Immunol 13:551-65 (2013) doi:10.1038/nri3479
- Rathinam VA et al. Regulation of inflammasome signaling. Nat Immunol 13:333-42 (2012) doi:10.1038/ni.2237
- Sutterwala FS et al. Mechanism of NLRP3 inflammasome activation. Ann N Y Acad Sci 1319:82-95 (2014) doi:10.1111/nyas.12458
- Latz E et al. Activation and regulation of the inflammasomes. Nat Rev Immunol 13:397-411 (2013) doi:10.1038/nri3452
- Blander JM. A long-awaited merger of the pathways mediating host defence and programmed cell death. Nat Rev Immunol 14:601-18 (2014) doi:10.1038/nri3720
- von Moltke J et al. Recognition of bacteria by inflammasomes. Annu Rev Immunol 31:73-106 (2013) doi:10.1146/annurev-immunol-032712-095944
- Abais JM et al. Redox regulation of NLRP3 inflammasomes: ROS as trigger or effector? Antioxid Redox Signal 22:1111-29 (2015) doi:10.1089/ars.2014.5994
- Storek KM and Monack DM. Bacterial recognition pathways that lead to inflammasome activation. Immunol Rev 265:112-29 (2015) doi:10.1111/imr.12289
- Hu H and Sun SC. Ubiquitin signaling in immune responses. Cell Res 26:457-83 (2016) doi:10.1038/cr.2016.40
- Guo H et al. Inflammasomes: mechanism of action, role in disease, and therapeutics. Nat Med 21:677-87 (2015) doi:10.1038/nm.3893
- Man SM and Kanneganti TD. Gasdermin D: the long-awaited executioner of pyroptosis. Cell Res 25:1183-4 (2015) doi:10.1038/cr.2015.124
- Rathinam VA et al. TRIF licenses caspase-11-dependent NLRP3 inflammasome activation by gram-negative bacteria. Cell 150:606-19 (2012) doi:10.1016/j.cell.2012.07.007
- Kerur N et al. IFI16 acts as a nuclear pathogen sensor to induce the inflammasome in response to Kaposi Sarcoma-associated herpesvirus infection. Cell Host Microbe 9:363-75 (2011) doi:10.1016/j.chom.2011.04.008
- Heilig R and Broz P. Function and mechanism of the pyrin inflammasome. Eur J Immunol 48:230-238 (2018) doi:10.1002/eji.201746947
- Chakrabarti A et al. RNase L activates the NLRP3 inflammasome during viral infections. Cell Host Microbe 17:466-77 (2015) doi:10.1016/j.chom.2015.02.010
